One subsystem of EMBL GEMs Maribius pelagius DSM 26893, a genome-scale metabolic model of Maribius pelagius DSM 26893: 5 reactions and 2 genes.
The model file names no subsystems; reactions are grouped by the subsystem or pathway that their identifiers have in BiGG, VMH, KEGG or MetaCyc, so a group may be only a fragment of its pathway.

1. DCPDPS
   Farnesyl diphosphate + 7 Isopentenyl diphosphate → 7 Diphosphate + (E,E,E,E,E,E,E,Z,Z) Decaprenyl diphosphate  (cytosol)

2. UDPDPS2
   Isopentenyl diphosphate + (E,E,E,E,E,E,E,Z,Z) Decaprenyl diphosphate → Diphosphate + Undecaprenyl diphosphate  (cytosol)
   Genes: WP_091844309.1

3. Decaprenyl synthase, EC 2.5.1.91
   Farnesyl diphosphate + 7 Isopentenyl diphosphate → 7 Diphosphate + All trans Decaprenyl diphosphate  (cytosol)
   Genes: WP_091844309.1

4. Undecaprenyl-diphosphate synthase
   Isopentenyl diphosphate + All trans Decaprenyl diphosphate → Diphosphate + Undecaprenyl diphosphate  (cytosol)
   Genes: WP_091844309.1

5. 2C-methyl-D-erythritol 2,4 cyclodiphosphate dehydratase
   2-C-methyl-D-erythritol 2,4-cyclodiphosphate + H+ → 1-hydroxy-2-methyl-2-(E)-butenyl 4-diphosphate + H2O  (cytosol)
   Genes: WP_091844063.1

Genes: WP_091844309.1, WP_091844063.1

Subsystem: Polyprenyl Metabolism